TRNA-queuosine biosynthesis in Anatilimnocola aggregata

Class: tRNA modification. Proteins placed by automatic annotation (unreviewed entries).

Member: preQ1 synthase (EC 1.7.1.13). Genes: queF (ETAA8_37120, A0A517YEH0)
  7-aminomethyl-7-carbaguanine + 2 NADP(+) = 7-cyano-7-carbaguanine + 2 NADPH + 3 H(+) [RHEA:13409]
Member: tRNA-guanosine(34) preQ1 transglycosylase (EC 2.4.2.29). Genes: tgt (ETAA8_50530, A0A517YI87)
  7-aminomethyl-7-carbaguanine + guanosine(34) in tRNA = 7-aminomethyl-7-carbaguanosine(34) in tRNA + guanine [RHEA:24104]
Member: S-adenosylmethionine:tRNA ribosyltransferase-isomerase (EC 2.4.99.17). Genes: queA (ETAA8_34160, A0A517YDJ7)
  7-aminomethyl-7-carbaguanosine(34) in tRNA + S-adenosyl-L-methionine = epoxyqueuosine(34) in tRNA + adenine + L-methionine + 2 H(+) [RHEA:32155]
